L-methionine biosynthesis via salvage pathway in Comamonas thiooxydans

Class: Amino-acid biosynthesis. Proteins placed by automatic annotation (unreviewed entries).

Other members. Genes: P608_19520 (A0A096ET92)
